Organism: Trichinella zimbabwensis. Proteins placed by automatic annotation (unreviewed entries).

Sub-pathway: CTP from UDP
Step 2 of 2: CTP synthase (glutamine hydrolyzing) (EC 6.3.4.2). Genes: CTPS1 (T11_6490, A0A0V1HKY3)
  UTP + L-glutamine + ATP + H2O = CTP + L-glutamate + ADP + phosphate + 2 H(+) [RHEA:26426]

Pathway: CTP biosynthesis via de novo pathway (pyrimidine metabolism) in Trichinella zimbabwensis.
